D-Amino acid metabolism - Nocardioides mesophilus
KEGG pathway nmes00470
Organism: Nocardioides mesophilus (Prokaryotes > Bacteria > Actinomycetota > Nocardioides)
Projected from a reference pathway through KEGG orthologs, so not all of it need apply to this organism.
Class: Metabolism > Metabolism of other amino acids

[Reactions]
  cis-4-Hydroxy-D-proline => 1-Pyrroline-4-hydroxy-2-carboxylate. cis-4-Hydroxy-D-proline + Oxygen <=> 1-Pyrroline-4-hydroxy-2-carboxylate + Hydrogen peroxide (R04221, EC 1.4.3.3). Catalysed by D-amino-acid oxidase: H9L09_15860.
  D-Arginine => D-Ornithine. D-Arginine + H2O <=> D-Ornithine + Urea (R02458, EC 3.5.3.10). Catalysed by guanidinobutyrase / D-arginase: speB (H9L09_06850).
  D-Ornithine => 5-Amino-2-oxopentanoic acid. D-Ornithine + H2O + Oxygen <=> 5-Amino-2-oxopentanoic acid + Ammonia + Hydrogen peroxide (R02457, EC 1.4.3.3). Catalysed by D-amino-acid oxidase: H9L09_15860.
  D-Arginine => 5-Guanidino-2-oxopentanoate. D-Arginine + H2O + Oxygen <=> 5-Guanidino-2-oxopentanoate + Ammonia + Hydrogen peroxide (R02923, EC 1.4.3.3). Catalysed by D-amino-acid oxidase: H9L09_15860.
  L-Arginine <=> D-Arginine (R00567, EC 5.1.1.10). Catalysed by amino-acid racemase: H9L09_14980.
  L-Alanine <=> D-Alanine (R00401, EC 5.1.1.1). Catalysed by alanine racemase: H9L09_12670.
  D-Alanine => D-Alanyl-D-alanine. ATP + 2 D-Alanine <=> ADP + Orthophosphate + D-Alanyl-D-alanine (R01150, EC 6.3.2.4). Catalysed by D-alanine-D-alanine ligase: H9L09_09025, H9L09_16525.
  L-Aspartate <=> D-Aspartate (R00491, EC 5.1.1.13). Catalysed by aspartate racemase: H9L09_05750.
  L-Glutamine <=> D-Glutamine (R00579, EC 5.1.1.10). Catalysed by amino-acid racemase: H9L09_14980.
  D-Glutamate => UDP-N-acetylmuramoyl-L-alanyl-D-glutamate. ATP + UDP-N-acetylmuramoyl-L-alanine + D-Glutamate <=> ADP + Orthophosphate + UDP-N-acetylmuramoyl-L-alanyl-D-glutamate (R02783, EC 6.3.2.9). Catalysed by UDP-N-acetylmuramoylalanine--D-glutamate ligase: H9L09_00885.
  N-Acetyl-D-glutamate <=> N-Acetyl-L-glutamate (R13097, EC 5.1.1.25). Catalysed by L-Ala-D/L-Glu epimerase / N-acetyl-D-glutamate racemase: H9L09_21310.
  L-Glutamate <=> D-Glutamate (R00260, EC 5.1.1.3). Catalysed by glutamate racemase: H9L09_03380.
  L-Serine <=> D-Serine (R00589, EC 5.1.1.10). Catalysed by amino-acid racemase: H9L09_14980.
  L-Ornithine <=> D-Ornithine (R00672, EC 5.1.1.10). Catalysed by amino-acid racemase: H9L09_14980.
  L-Cysteine <=> D-Cysteine (R00903, EC 5.1.1.10). Catalysed by amino-acid racemase: H9L09_14980.
  D-Proline => 1-Pyrroline-2-carboxylate. D-Proline + Oxygen <=> 1-Pyrroline-2-carboxylate + Hydrogen peroxide (R02894, EC 1.4.3.3). Catalysed by D-amino-acid oxidase: H9L09_15860.
  LL-2,6-Diaminoheptanedioate <=> meso-2,6-Diaminoheptanedioate (R02735, EC 5.1.1.7). Catalysed by diaminopimelate epimerase: H9L09_17555.
  meso-2,6-Diaminoheptanedioate => L-Lysine. meso-2,6-Diaminoheptanedioate <=> L-Lysine + CO2 (R00451, EC 4.1.1.20). Catalysed by diaminopimelate decarboxylase: lysA (H9L09_15705).
  L-Lysine <=> D-Lysine (R00460, EC 5.1.1.10). Catalysed by amino-acid racemase: H9L09_14980.
  D-Lysine <=> (2R,5S)-2,5-Diaminohexanoate (R02852, EC 5.4.3.3). Catalysed by beta-lysine 5,6-aminomutase alpha subunit: H9L09_20185; beta-lysine 5,6-aminomutase beta subunit: H9L09_20180.
